phosphatidylcholine biosynthesis IV

Organism: Oryza punctata
Source: OpunctataCyc enzyme list, placed on PMN pathways by enzyme name (computationally predicted pathway/genome database)

Reactions in order:
1. S-adenosyl-L-methionine + O-phosphoethanolamine => H+ + S-adenosyl-L-homocysteine + N-methylethanolamine phosphate (EC 2.1.1.103; 2.1.1.103-RXN)
   enzyme: phosphoethanolamine N-methyltransferase, encoded by OPUNC01G35960, OPUNC10G11620, OPUNC05G12620, OPUNC05G22270, OPUNC06G23050, OPUNC01G27380
2. S-adenosyl-L-methionine + N-methylethanolamine phosphate => H+ + N-dimethylethanolamine phosphate + S-adenosyl-L-homocysteine (EC 2.1.1.103; RXN-5642)
   no enzyme is linked to this step in the database
3. H+ + N-dimethylethanolamine phosphate + CTP => CDP-N-dimethylethanolamine + diphosphate (EC 2.7.7; RXN4FS-3)
   no enzyme is linked to this step in the database
4. CDP-N-dimethylethanolamine + a 1,2-diacyl-sn-glycerol => a phosphatidyl-N-dimethylethanolamine + CMP + H+ (EC 2.7.8; RXN4FS-4)
   no enzyme is linked to this step in the database
5. S-adenosyl-L-methionine + a phosphatidyl-N-dimethylethanolamine => a phosphatidylcholine + S-adenosyl-L-homocysteine + H+ (EC 2.1.1.71; RXN4FS-2)
   no enzyme is linked to this step in the database

Genes (6): OPUNC01G35960, OPUNC10G11620, OPUNC05G12620, OPUNC05G22270, OPUNC06G23050, OPUNC01G27380

Identifier: PWY4FS-4
Pathway class: Phosphatidylcholine Biosynthesis
Evidence in the reference record: experimental
References: PMID 7998981, 16666464, 16666397

Summary (from the reference record of this pathway):
Phosphatidylcholine is one of the major constituents of membrane phospholipids (see superpathway of phospholipid biosynthesis II (plants)). The phosphatidylcholine biosynthetic pathways vary among different organisms. There are at least four alternative routes have been reported in plants. Two additional routes were reported in animals[PMID 438165] and bacteria[PMID 10858449]. 1) The Kennedy pathway (phosphatidylcholine biosynthesis I) depends on choline kinase and on the availability of choline. 2) The second pathway (phosphatidylcholine biosynthesis II) depends on three consecutive N-methylation steps that are carried out on phospho-bases, phosphoethanolamine, phospho-N-methylethanolamine, and phospho-N-dimethylethanolamine. 3) The third pathway (phosphatidylcholine biosynthesis IV) depends on an initial N-methylation with phospho-base phosphoethanolamine, and followed by two downstream N-methylations on phosphatidyl-bases, phosphatidyl-N-methylethanolamine and phosphatidyl-N-dimethylethanolamine. In plants, phosphatidyl-N-methylethanolamine is believed to be derived from CDP-methylethanolamine, whereas in animals, it is a direct methylation product from phosphatidylethanolamine[PMID 438165]. 4) The forth pathway (depicted here) depends on two N-methylations with phospho-base phosphoethanolamine and phospho-N-methylethanolamine, followed by a downstream N-methylation on phosphatidyl-base phosphatidyl-N-dimethylethanolamine. Radio tracer experiments with crude cell extracts suggested such a pathway in carrot[PMID 16666464] and in olive[PMID 7998981].
